Organism: Oryza brachyantha
Source: MapMan bin assignment (PLAZA 5.0)

Genes assigned to this bin (1):
- LOC102719484 (hydroxycinnamoyltransferase 1)

MapMan bin: Cell wall organisation > lignin > monolignol biosynthesis > hydroxycinnamoyl-CoA:quinate/shikimate O-hydroxycinnamoyltransferase (HCT)
Identifier: 21.6.1.1
Parent bin: Cell wall organisation > lignin > monolignol biosynthesis
